RNA processing > RNA surveillance > exosome complex > associated co-factor activities
Helianthus annuus, MapMan bin assignment (PLAZA 5.0)

Identifier: 16.4.1.2
Parent bin: RNA processing > RNA surveillance > exosome complex
Child terms with annotated genes: RNA processing > RNA surveillance > exosome complex > associated co-factor activities > exoribonuclease (RRP6L) (7); RNA processing > RNA surveillance > exosome complex > associated co-factor activities > exoribonuclease (Dis3/RRP44) (1); RNA processing > RNA surveillance > exosome complex > associated co-factor activities > Nuclear Exosome Targeting (NEXT) activation complex (8); RNA processing > RNA surveillance > exosome complex > associated co-factor activities > RNA degradation surveillance factor (SOP1) (1); RNA processing > RNA surveillance > exosome complex > associated co-factor activities > poly(A) RNA polymerase (TRF4) (1); RNA processing > RNA surveillance > exosome complex > associated co-factor activities > SUPERKILLER (SKI) regulation complex (4); RNA processing > RNA surveillance > exosome complex > associated co-factor activities > regulatory cofactor (RST1) (1); RNA processing > RNA surveillance > exosome complex > associated co-factor activities > regulatory cofactor (RIPR) (1)

RNA processing > RNA surveillance > exosome complex > associated co-factor activities > exoribonuclease (RRP6L) (7):
HanXRQChr01g0019161 HanXRQChr06g0183141 HanXRQChr15g0496011 HanXRQChr07g0197171 HanXRQChr16g0504911 HanXRQChr10g0303791 HanXRQChr14g0453601

RNA processing > RNA surveillance > exosome complex > associated co-factor activities > exoribonuclease (Dis3/RRP44) (1):
- HanXRQChr14g0443111

RNA processing > RNA surveillance > exosome complex > associated co-factor activities > Nuclear Exosome Targeting (NEXT) activation complex (8):
HanXRQChr12g0359191, HanXRQChr10g0301421, HanXRQChr12g0369281, HanXRQChr05g0150991, HanXRQChr14g0439661, HanXRQChr10g0294221, HanXRQChr15g0489371, HanXRQChr10g0309581

RNA processing > RNA surveillance > exosome complex > associated co-factor activities > RNA degradation surveillance factor (SOP1) (1):
HanXRQChr09g0256631

RNA processing > RNA surveillance > exosome complex > associated co-factor activities > poly(A) RNA polymerase (TRF4) (1):
HanXRQChr12g0361521

RNA processing > RNA surveillance > exosome complex > associated co-factor activities > SUPERKILLER (SKI) regulation complex (4):
HanXRQChr03g0063021, HanXRQChr10g0294221, HanXRQChr12g0371811, HanXRQChr16g0512201

RNA processing > RNA surveillance > exosome complex > associated co-factor activities > regulatory cofactor (RST1) (1):
- HanXRQChr09g0255111

RNA processing > RNA surveillance > exosome complex > associated co-factor activities > regulatory cofactor (RIPR) (1):
HanXRQChr17g0555041
